Lipid IV(A) biosynthesis in Flavobacterium laiguense

Class: Glycolipid biosynthesis. Proteins placed by automatic annotation (unreviewed entries).

Sub-pathway: lipid IV(A) from (3R)-3-hydroxytetradecanoyl-[acyl-carrier-protein] and UDP-N-acetyl-alpha-D-glucosamine
Step 2 of 6: UDP-3-O-acyl-N-acetylglucosamine deacetylase (EC 3.5.1.108); 3-hydroxyacyl-[acyl-carrier-protein] dehydratase (EC 4.2.1.59). Genes: fabZ (DB891_13435, A0A2U1JRV2)
  a UDP-3-O-[(3R)-3-hydroxyacyl]-N-acetyl-alpha-D-glucosamine + H2O = a UDP-3-O-[(3R)-3-hydroxyacyl]-alpha-D-glucosamine + acetate [RHEA:67816]
  a (3R)-hydroxyacyl-[ACP] = a (2E)-enoyl-[ACP] + H2O [RHEA:13097]
Step 6 of 6: tetraacyldisaccharide 4'-kinase (EC 2.7.1.130). Genes: lpxK (DB891_08160, A0A2U1JXY8)
  a lipid A disaccharide + ATP = a lipid IVA + ADP + H(+) [RHEA:67840]
